Lipid metabolism > lipid degradation > phospholipase activities > phospholipase D activities > phospholipase D (PLD-delta)
Setaria italica, MapMan bin assignment (PLAZA 5.0)

Identifier: 5.7.2.4.3
Parent bin: Lipid metabolism > lipid degradation > phospholipase activities > phospholipase D activities

Genes assigned to this bin (3):
- Seita.2G212100
- Seita.9G018000
- Seita.2G293200
